Pyruvate fermentation to lactate in Rhizopus microsporus ATCC 52813

Class: Fermentation. Proteins placed by automatic annotation (unreviewed entries).

Sub-pathway: (S)-lactate from pyruvate
Step 1 of 1: L-lactate dehydrogenase (EC 1.1.1.27). Genes: RHIMIDRAFT_281974 (A0A2G4SUJ6)
  (S)-lactate + NAD(+) = pyruvate + NADH + H(+) [RHEA:23444]
